Pathway: Fatty acid degradation - Streptomyces albus
KEGG pathway sals00071
Organism: Streptomyces albus (Prokaryotes > Bacteria > Actinomycetota > Streptomyces)
Projected from a reference pathway through KEGG orthologs, so not all of it need apply to this organism.
Class: Metabolism > Lipid metabolism

## beta-Oxidation (module M00087, complete in this genome)
1. Palmitoyl-CoA => trans-Hexadec-2-enoyl-CoA. Palmitoyl-CoA + FAD <=> trans-Hexadec-2-enoyl-CoA + FADH2 (R01279, EC 1.3.8.7, 1.3.8.8). Catalysed by acyl-CoA dehydrogenase: SLNWT_0600, SLNWT_4686, SLNWT_5575, SLNWT_6936; long-chain-acyl-CoA dehydrogenase: SLNWT_0403, SLNWT_5002.
2. trans-Hexadec-2-enoyl-CoA <=> (S)-3-Hydroxyhexadecanoyl-CoA. (S)-3-Hydroxyhexadecanoyl-CoA <=> trans-Hexadec-2-enoyl-CoA + H2O (R04738, EC 4.2.1.17). Catalysed by enoyl-CoA hydratase: SLNWT_1815, SLNWT_6769; 3-hydroxyacyl-CoA dehydrogenase / enoyl-CoA hydratase / 3-hydroxybutyryl-CoA epimerase: SLNWT_0400.
3. (S)-3-Hydroxyhexadecanoyl-CoA <=> 3-Oxopalmitoyl-CoA. (S)-3-Hydroxyhexadecanoyl-CoA + NAD+ <=> 3-Oxopalmitoyl-CoA + NADH + H+ (R04737, EC 1.1.1.35). Catalysed by 3-hydroxyacyl-CoA dehydrogenase / enoyl-CoA hydratase / 3-hydroxybutyryl-CoA epimerase: SLNWT_0400.
4. 3-Oxopalmitoyl-CoA <=> Tetradecanoyl-CoA + Acetyl-CoA. Tetradecanoyl-CoA + Acetyl-CoA <=> CoA + 3-Oxopalmitoyl-CoA (R03991, EC 2.3.1.16). Catalysed by acetyl-CoA acyltransferase: SLNWT_0055, SLNWT_0812, SLNWT_6938.
5. Tetradecanoyl-CoA => trans-Tetradec-2-enoyl-CoA. Tetradecanoyl-CoA + FAD <=> trans-Tetradec-2-enoyl-CoA + FADH2 (R03990, EC 1.3.8.7, 1.3.8.8). Catalysed by acyl-CoA dehydrogenase: SLNWT_0600, SLNWT_4686, SLNWT_5575, SLNWT_6936; long-chain-acyl-CoA dehydrogenase: SLNWT_0403, SLNWT_5002.
6. trans-Tetradec-2-enoyl-CoA <=> (S)-3-Hydroxytetradecanoyl-CoA. (S)-3-Hydroxytetradecanoyl-CoA <=> trans-Tetradec-2-enoyl-CoA + H2O (R04740, EC 4.2.1.17). Catalysed by enoyl-CoA hydratase: SLNWT_1815, SLNWT_6769; 3-hydroxyacyl-CoA dehydrogenase / enoyl-CoA hydratase / 3-hydroxybutyryl-CoA epimerase: SLNWT_0400.
7. (S)-3-Hydroxytetradecanoyl-CoA <=> 3-Oxotetradecanoyl-CoA. (S)-3-Hydroxytetradecanoyl-CoA + NAD+ <=> 3-Oxotetradecanoyl-CoA + NADH (R04739, EC 1.1.1.35). Catalysed by 3-hydroxyacyl-CoA dehydrogenase / enoyl-CoA hydratase / 3-hydroxybutyryl-CoA epimerase: SLNWT_0400.
8. 3-Oxotetradecanoyl-CoA <=> Lauroyl-CoA + Acetyl-CoA. Lauroyl-CoA + Acetyl-CoA <=> CoA + 3-Oxotetradecanoyl-CoA (R03858, EC 2.3.1.16). Catalysed by acetyl-CoA acyltransferase: SLNWT_0055, SLNWT_0812, SLNWT_6938.
9. Lauroyl-CoA => 2-trans-Dodecenoyl-CoA. Lauroyl-CoA + FAD <=> 2-trans-Dodecenoyl-CoA + FADH2 (R03857, EC 1.3.8.7, 1.3.8.8). Catalysed by acyl-CoA dehydrogenase: SLNWT_0600, SLNWT_4686, SLNWT_5575, SLNWT_6936; long-chain-acyl-CoA dehydrogenase: SLNWT_0403, SLNWT_5002.
10. 2-trans-Dodecenoyl-CoA <=> (S)-3-Hydroxydodecanoyl-CoA. (S)-3-Hydroxydodecanoyl-CoA <=> 2-trans-Dodecenoyl-CoA + H2O (R04170, EC 4.2.1.17). Catalysed by enoyl-CoA hydratase: SLNWT_1815, SLNWT_6769; 3-hydroxyacyl-CoA dehydrogenase / enoyl-CoA hydratase / 3-hydroxybutyryl-CoA epimerase: SLNWT_0400.
11. (S)-3-Hydroxydodecanoyl-CoA <=> 3-Oxododecanoyl-CoA. (S)-3-Hydroxydodecanoyl-CoA + NAD+ <=> 3-Oxododecanoyl-CoA + NADH + H+ (R04741, EC 1.1.1.35). Catalysed by 3-hydroxyacyl-CoA dehydrogenase / enoyl-CoA hydratase / 3-hydroxybutyryl-CoA epimerase: SLNWT_0400.
12. 3-Oxododecanoyl-CoA <=> Decanoyl-CoA + Acetyl-CoA. Decanoyl-CoA + Acetyl-CoA <=> CoA + 3-Oxododecanoyl-CoA (R04742, EC 2.3.1.16). Catalysed by acetyl-CoA acyltransferase: SLNWT_0055, SLNWT_0812, SLNWT_6938.
13. Decanoyl-CoA => trans-Dec-2-enoyl-CoA. Decanoyl-CoA + FAD <=> trans-Dec-2-enoyl-CoA + FADH2 (R04754, EC 1.3.8.7, 1.3.8.8). Catalysed by acyl-CoA dehydrogenase: SLNWT_0600, SLNWT_4686, SLNWT_5575, SLNWT_6936; long-chain-acyl-CoA dehydrogenase: SLNWT_0403, SLNWT_5002.
14. trans-Dec-2-enoyl-CoA <=> (S)-Hydroxydecanoyl-CoA. (S)-Hydroxydecanoyl-CoA <=> trans-Dec-2-enoyl-CoA + H2O (R04744, EC 4.2.1.17). Catalysed by enoyl-CoA hydratase: SLNWT_1815, SLNWT_6769; 3-hydroxyacyl-CoA dehydrogenase / enoyl-CoA hydratase / 3-hydroxybutyryl-CoA epimerase: SLNWT_0400.
15. (S)-Hydroxydecanoyl-CoA <=> 3-Oxodecanoyl-CoA. Reaction R04743. No gene is listed for this step.
16. 3-Oxodecanoyl-CoA <=> Octanoyl-CoA + Acetyl-CoA. Octanoyl-CoA + Acetyl-CoA <=> CoA + 3-Oxodecanoyl-CoA (R03778, EC 2.3.1.16). Catalysed by acetyl-CoA acyltransferase: SLNWT_0055, SLNWT_0812, SLNWT_6938.
17. Octanoyl-CoA => trans-Oct-2-enoyl-CoA. Octanoyl-CoA + FAD <=> trans-Oct-2-enoyl-CoA + FADH2 (R03777, EC 1.3.8.7, 1.3.8.8). Catalysed by acyl-CoA dehydrogenase: SLNWT_0600, SLNWT_4686, SLNWT_5575, SLNWT_6936; long-chain-acyl-CoA dehydrogenase: SLNWT_0403, SLNWT_5002.
18. trans-Oct-2-enoyl-CoA <=> (S)-3-Hydroxyoctanoyl-CoA. (S)-3-Hydroxyoctanoyl-CoA <=> trans-Oct-2-enoyl-CoA + H2O (R04746, EC 4.2.1.17). Catalysed by enoyl-CoA hydratase: SLNWT_1815, SLNWT_6769; 3-hydroxyacyl-CoA dehydrogenase / enoyl-CoA hydratase / 3-hydroxybutyryl-CoA epimerase: SLNWT_0400.
19. (S)-3-Hydroxyoctanoyl-CoA <=> 3-Oxooctanoyl-CoA. (S)-3-Hydroxyoctanoyl-CoA + NAD+ <=> 3-Oxooctanoyl-CoA + NADH + H+ (R04745, EC 1.1.1.35). Catalysed by 3-hydroxyacyl-CoA dehydrogenase / enoyl-CoA hydratase / 3-hydroxybutyryl-CoA epimerase: SLNWT_0400.
20. 3-Oxooctanoyl-CoA <=> Hexanoyl-CoA + Acetyl-CoA. Hexanoyl-CoA + Acetyl-CoA <=> CoA + 3-Oxooctanoyl-CoA (R04747, EC 2.3.1.16). Catalysed by acetyl-CoA acyltransferase: SLNWT_0055, SLNWT_0812, SLNWT_6938.
21. Hexanoyl-CoA => trans-Hex-2-enoyl-CoA. Hexanoyl-CoA + FAD <=> trans-Hex-2-enoyl-CoA + FADH2 (R04751, EC 1.3.8.7, 1.3.8.8). Catalysed by acyl-CoA dehydrogenase: SLNWT_0600, SLNWT_4686, SLNWT_5575, SLNWT_6936; long-chain-acyl-CoA dehydrogenase: SLNWT_0403, SLNWT_5002.
22. trans-Hex-2-enoyl-CoA <=> (S)-Hydroxyhexanoyl-CoA. (S)-Hydroxyhexanoyl-CoA <=> trans-Hex-2-enoyl-CoA + H2O (R04749, EC 4.2.1.17). Catalysed by enoyl-CoA hydratase: SLNWT_1815, SLNWT_6769; 3-hydroxyacyl-CoA dehydrogenase / enoyl-CoA hydratase / 3-hydroxybutyryl-CoA epimerase: SLNWT_0400.
23. (S)-Hydroxyhexanoyl-CoA <=> 3-Oxohexanoyl-CoA. (S)-Hydroxyhexanoyl-CoA + NAD+ <=> 3-Oxohexanoyl-CoA + NADH + H+ (R04748, EC 1.1.1.35). Catalysed by 3-hydroxyacyl-CoA dehydrogenase / enoyl-CoA hydratase / 3-hydroxybutyryl-CoA epimerase: SLNWT_0400.
24. 3-Oxohexanoyl-CoA <=> Butanoyl-CoA + Acetyl-CoA. Acetyl-CoA + Butanoyl-CoA <=> CoA + 3-Oxohexanoyl-CoA (R01177, EC 2.3.1.16, 2.3.1.9). Catalysed by acetyl-CoA C-acetyltransferase: SLNWT_0069, SLNWT_0071, SLNWT_0402, SLNWT_1887, SLNWT_2623, SLNWT_2728, SLNWT_6926, SLNWT_0055; acetyl-CoA acyltransferase: SLNWT_0055, SLNWT_0812, SLNWT_6938.
25. Butanoyl-CoA => Crotonoyl-CoA. Butanoyl-CoA + FAD <=> FADH2 + Crotonoyl-CoA (R01175, EC 1.3.8.7). Catalysed by acyl-CoA dehydrogenase: SLNWT_0600, SLNWT_4686, SLNWT_5575, SLNWT_6936.
26. Crotonoyl-CoA <=> (S)-3-Hydroxybutanoyl-CoA. (S)-3-Hydroxybutanoyl-CoA <=> Crotonoyl-CoA + H2O (R03026, EC 4.2.1.17). Catalysed by enoyl-CoA hydratase: SLNWT_1815, SLNWT_6769; 3-hydroxyacyl-CoA dehydrogenase / enoyl-CoA hydratase / 3-hydroxybutyryl-CoA epimerase: SLNWT_0400.
27. (S)-3-Hydroxybutanoyl-CoA <=> Acetoacetyl-CoA. (S)-3-Hydroxybutanoyl-CoA + NAD+ <=> Acetoacetyl-CoA + NADH + H+ (R01975, EC 1.1.1.35). Catalysed by 3-hydroxyacyl-CoA dehydrogenase / enoyl-CoA hydratase / 3-hydroxybutyryl-CoA epimerase: SLNWT_0400.
28. Acetoacetyl-CoA <=> Acetyl-CoA. 2 Acetyl-CoA <=> CoA + Acetoacetyl-CoA (R00238, EC 2.3.1.16, 2.3.1.9). Catalysed by acetyl-CoA C-acetyltransferase: SLNWT_0069, SLNWT_0071, SLNWT_0402, SLNWT_1887, SLNWT_2623, SLNWT_2728, SLNWT_6926, SLNWT_0055; acetyl-CoA acyltransferase: SLNWT_0055, SLNWT_0812, SLNWT_6938.

## Further reactions
- Hexadecanoic acid <=> Palmitoyl-CoA. ATP + Hexadecanoic acid + CoA <=> AMP + Palmitoyl-CoA + Diphosphate (R01280, EC 6.2.1.3). Catalysed by long-chain-fatty-acid---CoA ligase: SLNWT_0430, SLNWT_0598, SLNWT_2729, SLNWT_5058, SLNWT_5316, SLNWT_5749, SLNWT_6199.
- (S)-3-Hydroxybutanoyl-CoA <=> (R)-3-Hydroxybutanoyl-CoA (R03276, EC 5.1.2.3). Catalysed by 3-hydroxyacyl-CoA dehydrogenase / enoyl-CoA hydratase / 3-hydroxybutyryl-CoA epimerase: SLNWT_0400.
- Glutaryl-CoA => Crotonoyl-CoA. Glutaryl-CoA + FAD <=> FADH2 + Crotonoyl-CoA + CO2 (R02487, EC 1.3.8.6). Catalysed by glutaryl-CoA dehydrogenase: SLNWT_6133.
- Primary alcohol <=> Aldehyde. Primary alcohol + NAD+ <=> Aldehyde + NADH + H+ (R00623, EC 1.1.1.1). Catalysed by S-(hydroxymethyl)glutathione dehydrogenase / alcohol dehydrogenase: SLNWT_6186.
- Aldehyde <=> Fatty acid. Aldehyde + NAD+ + H2O <=> Fatty acid + NADH + H+ (R00631, EC 1.2.1.3). Catalysed by aldehyde dehydrogenase (NAD+): SLNWT_0047, SLNWT_2924, SLNWT_4834, SLNWT_6185, SLNWT_6891.
- Fatty acid => omega-Hydroxy fatty acid. Fatty acid + Oxygen + 2 Reduced rubredoxin + 2 H+ <=> omega-Hydroxy fatty acid + 2 Oxidized rubredoxin + H2O (R01347, EC 1.14.15.3). Catalysed by alkane 1-monooxygenase: SLNWT_0909.
- Oxidized rubredoxin => Reduced rubredoxin. 2 Reduced rubredoxin + NAD+ + H+ <=> 2 Oxidized rubredoxin + NADH (R02000, EC 1.18.1.3). Catalysed by 3-phenylpropionate/trans-cinnamate dioxygenase ferredoxin reductase component: SLNWT_0025, SLNWT_0906, SLNWT_5405, SLNWT_5777, SLNWT_6894, SLNWT_6903.
- Reduced rubredoxin + Alkane => Primary alcohol + Oxidized rubredoxin. Alkane + 2 Reduced rubredoxin + Oxygen + 2 H+ <=> 2 Oxidized rubredoxin + Primary alcohol + H2O (R02281, EC 1.14.15.3). Catalysed by alkane 1-monooxygenase: SLNWT_0909.

## Modules complete in this genome
- beta-Oxidation, acyl-CoA synthesis (M00086)
- beta-Oxidation (M00087)
